Metabolic network rhea_THEYD of Thermodesulfovibrio yellowstonii (strain ATCC 51303 / DSM 11347 / YP87): one group of reactions.

- phosphoribosylanthranilate isomerase: 1-(2-carboxyphenylamino)-1-deoxy-D-ribulose 5-phosphate <=> N-(5-phospho-beta-D-ribosyl)anthranilate [generic compartment 1]. Genes: THEYE_RS04660
- 1-(5-phosphoribosyl)-5-[(5-phosphoribosylamino)methylideneamino]imidazole-4-carboxamide isomerase: 1-(5-phospho-beta-D-ribosyl)-5-[(5-phospho-beta-D-ribosylamino)methylideneamino]imidazole-4-carboxamide <=> 5-[(5-phospho-1-deoxy-D-ribulos-1-ylimino)methylamino]-1-(5-phospho-beta-D-ribosyl)imidazole-4-carboxamide [generic compartment 1]. Genes: hisA
- D-sedoheptulose-7-phosphate isomerase: D-glycero-alpha-D-manno-heptose 7-phosphate + D-glycero-beta-D-manno-heptose 7-phosphate <=> 2 D-sedoheptulose 7-phosphate [generic compartment 1]. Genes: THEYE_RS03280
- S-methyl-5-thioribose-1-phosphate isomerase: 5-(methylsulfanyl)-alpha-D-ribose 1-phosphate <=> 5-(methylsulfanyl)-D-ribulose 1-phosphate [generic compartment 1]. Genes: mtnA
- triose-phosphate isomerase: D-glyceraldehyde 3-phosphate <=> dihydroxyacetone phosphate [generic compartment 1]. Genes: tpiA

Group: Isomerases: intramolecular oxidoreductases (EC 5.3)
